Organism: Halomicrobium mukohataei DSM 12286. Proteins placed by automatic annotation (unreviewed entries).

Sub-pathway: CoA from (R)-pantothenate
Step 3 of 5: phosphopantothenoylcysteine decarboxylase (EC 4.1.1.36); phosphopantothenate--cysteine ligase (CTP) (EC 6.3.2.5). Genes: coaBC (Hmuk_2856, C7P0G9)
  N-[(R)-4-phosphopantothenoyl]-L-cysteine + H(+) = (R)-4'-phosphopantetheine + CO2 [RHEA:16793]
  (R)-4'-phosphopantothenate + L-cysteine + CTP = N-[(R)-4-phosphopantothenoyl]-L-cysteine + CMP + diphosphate + H(+) [RHEA:19397]
Step 4 of 5: pantetheine-phosphate adenylyltransferase (EC 2.7.7.3). Genes: coaD (Hmuk_2241, C7NXC0)
  (R)-4'-phosphopantetheine + ATP + H(+) = 3'-dephospho-CoA + diphosphate [RHEA:19801]

Not placed at a step:
Member: 3-methyl-2-oxobutanoate hydroxymethyltransferase (EC 2.1.2.11). Genes: panB (Hmuk_2085, C7NW69)
  (6R)-5,10-methylene-5,6,7,8-tetrahydrofolate + 3-methyl-2-oxobutanoate + H2O = 2-dehydropantoate + (6S)-5,6,7,8-tetrahydrofolate [RHEA:11824]
Member: 2-dehydropantoate 2-reductase (EC 1.1.1.169). Genes: Hmuk_1100 (C7P1Z8)
  (R)-pantoate + NADP(+) = 2-dehydropantoate + NADPH + H(+) [RHEA:16233]
  (R)-pantoate + NAD(+) = 2-dehydropantoate + NADH + H(+) [RHEA:61292]
Member: aspartate 1-decarboxylase (EC 4.1.1.11). Genes: mfnA (Hmuk_2995, C7P1L0)
  L-aspartate + H(+) = beta-alanine + CO2 [RHEA:19497]
Member: 4-phosphopantoate--beta-alanine ligase (EC 6.3.2.36). Genes: Hmuk_3221 (C7P2K9)
  (R)-4-phosphopantoate + beta-alanine + ATP = (R)-4'-phosphopantothenate + AMP + diphosphate + H(+) [RHEA:27930]
Member: pantoate kinase (EC 2.7.1.169). Genes: Hmuk_3219 (C7P2K7)
  (R)-pantoate + ATP = (R)-4-phosphopantoate + ADP + H(+) [RHEA:28246]
Member: GTP-dependent dephospho-CoA kinase (EC 2.7.1.237). Genes: Hmuk_0726 (C7NZU9)
  3'-dephospho-CoA + GTP = GDP + CoA + H(+) [RHEA:61156]

Pathway: coenzyme A biosynthesis (cofactor biosynthesis) in Halomicrobium mukohataei DSM 12286.
